Taurine and hypotaurine metabolism - Shewanella youngdeokensis
KEGG pathway syou00430
Organism: Shewanella youngdeokensis (Prokaryotes > Bacteria > other Gammaproteobacteria > Shewanella)
Projected from a reference pathway through KEGG orthologs, so not all of it need apply to this organism.
Only part of this genome's gene assignments is listed here.
Class: Metabolism > Metabolism of other amino acids

[Phosphate acetyltransferase-acetate kinase pathway, acetyl-CoA => acetate (module M00579, complete in this genome)]
1. Acetyl-CoA <=> Acetyl phosphate. Acetyl-CoA + Orthophosphate <=> CoA + Acetyl phosphate (R00230, EC 2.3.1.8). Catalysed by phosphate acetyltransferase: pta (RGE70_11360).
2. Acetyl phosphate <=> Acetate. ATP + Acetate <=> ADP + Acetyl phosphate (R00315, EC 2.7.2.1). Catalysed by acetate kinase: ackA (RGE70_11355).

[Further reactions]
* L-Glutamate => 2-Oxoglutarate. L-Glutamate + NAD+ + H2O <=> 2-Oxoglutarate + Ammonia + NADH + H+ (R00243, EC 1.4.1.2). Catalysed by glutamate dehydrogenase: RGE70_10515.
* Taurine => 5-L-Glutamyl-taurine. (5-L-Glutamyl)-peptide + Taurine <=> Peptide + 5-L-Glutamyl-taurine (R01687, EC 2.3.2.2). Catalysed by gamma-glutamyltranspeptidase / glutathione hydrolase: ggt (RGE70_10790).
* L-Alanine <=> Pyruvate. L-Alanine + NAD+ + H2O <=> Pyruvate + Ammonia + NADH + H+ (R00396, EC 1.4.1.1). Catalysed by alanine dehydrogenase: ald (RGE70_09715).

[Modules complete in this genome]
* Phosphate acetyltransferase-acetate kinase pathway, acetyl-CoA => acetate (M00579)
